# EPHA6
Organism: Sus scrofa

Ligands in cell-cell communication lists:
1. EFNA1 (Ephrin-A1): listed by ConnectomeDB2025; inferred from the human pair; PMID 22568954, 8755474
2. EFNA2: listed by ConnectomeDB2025; inferred from the human pair; PMID 22568954
3. EFNA3: listed by ConnectomeDB2025; inferred from the human pair; PMID 22568954
4. EFNA4: listed by ConnectomeDB2025; inferred from the human pair; PMID 22568954, 8755474
5. EFNA5: listed by ConnectomeDB2025; inferred from the human pair; PMID 22568954
6. EFNB2: listed by ConnectomeDB2025; inferred from the human pair; PMID 10648835